A KEGG organism pathway
Organism: Paraburkholderia kirstenboschensis (Prokaryotes > Bacteria > Betaproteobacteria > Paraburkholderia)
Derived from the reference map by orthology, which does not show that the pathway is active here.

Reactions
- L-Tyrosine => L-Tyrosyl-tRNA(Tyr). ATP + L-Tyrosine + tRNA(Tyr) <=> AMP + Diphosphate + L-Tyrosyl-tRNA(Tyr) (R02918, EC 6.1.1.1). Catalysed by tyrosyl-tRNA synthetase: tyrS (RW095_32385).
- L-Alanine => L-Alanyl-tRNA. ATP + L-Alanine + tRNA(Ala) <=> AMP + Diphosphate + L-Alanyl-tRNA (R03038, EC 6.1.1.7). Catalysed by alanyl-tRNA synthetase: alaS (RW095_24220).
- L-Arginine => L-Arginyl-tRNA(Arg). ATP + L-Arginine + tRNA(Arg) <=> AMP + Diphosphate + L-Arginyl-tRNA(Arg) (R03646, EC 6.1.1.19). Catalysed by arginyl-tRNA synthetase: argS (RW095_36215).
- L-Asparaginyl-tRNA(Asn) => L-Aspartyl-tRNA(Asn). L-Asparaginyl-tRNA(Asn) + L-Glutamate + Orthophosphate + ADP <=> L-Aspartyl-tRNA(Asn) + L-Glutamine + ATP + H2O (R04212, EC 6.3.5.6). Catalysed by aspartyl-tRNA(Asn)/glutamyl-tRNA(Gln) amidotransferase subunit A: RW095_15735, RW095_03980, RW095_07320, RW095_07645, RW095_23180, gatA (RW095_35500); aspartyl-tRNA(Asn)/glutamyl-tRNA(Gln) amidotransferase subunit B: gatB (RW095_35505); aspartyl-tRNA(Asn)/glutamyl-tRNA(Gln) amidotransferase subunit C: gatC (RW095_35495).
- L-Cysteine => L-Cysteinyl-tRNA(Cys). ATP + L-Cysteine + tRNA(Cys) <=> AMP + Diphosphate + L-Cysteinyl-tRNA(Cys) (R03650, EC 6.1.1.16). Catalysed by cysteinyl-tRNA synthetase: cysS (RW095_25615).
- L-Glutamine => Glutaminyl-tRNA. ATP + L-Glutamine + tRNA(Gln) <=> AMP + Diphosphate + Glutaminyl-tRNA (R03652, EC 6.1.1.18). Catalysed by glutaminyl-tRNA synthetase: RW095_24200.
- Glutaminyl-tRNA => L-Glutamyl-tRNA(Gln). Glutaminyl-tRNA + L-Glutamate + Orthophosphate + ADP <=> L-Glutamyl-tRNA(Gln) + L-Glutamine + ATP + H2O (R03905, EC 6.3.5.7). Catalysed by aspartyl-tRNA(Asn)/glutamyl-tRNA(Gln) amidotransferase subunit A: RW095_15735, RW095_03980, RW095_07320, RW095_07645, RW095_23180, gatA; aspartyl-tRNA(Asn)/glutamyl-tRNA(Gln) amidotransferase subunit B: gatB; aspartyl-tRNA(Asn)/glutamyl-tRNA(Gln) amidotransferase subunit C: gatC.
- Glycine => Glycyl-tRNA(Gly). ATP + Glycine + tRNA(Gly) <=> AMP + Diphosphate + Glycyl-tRNA(Gly) (R03654, EC 6.1.1.14). Catalysed by glycyl-tRNA synthetase alpha chain: glyQ (RW095_37365); glycyl-tRNA synthetase beta chain: glyS (RW095_37360).
- L-Histidine => L-Histidyl-tRNA(His). ATP + L-Histidine + tRNA(His) <=> AMP + Diphosphate + L-Histidyl-tRNA(His) (R03655, EC 6.1.1.21). Catalysed by histidyl-tRNA synthetase: hisS (RW095_25460).
- L-Isoleucine => L-Isoleucyl-tRNA(Ile). ATP + L-Isoleucine + tRNA(Ile) <=> AMP + Diphosphate + L-Isoleucyl-tRNA(Ile) (R03656, EC 6.1.1.5). Catalysed by isoleucyl-tRNA synthetase: ileS (RW095_31355).
- L-Leucine => L-Leucyl-tRNA. ATP + L-Leucine + tRNA(Leu) <=> AMP + Diphosphate + L-Leucyl-tRNA (R03657, EC 6.1.1.4). Catalysed by leucyl-tRNA synthetase: leuS (RW095_32550).
- L-Lysine => L-Lysyl-tRNA. ATP + L-Lysine + tRNA(Lys) <=> AMP + Diphosphate + L-Lysyl-tRNA (R03658, EC 6.1.1.6). Catalysed by lysyl-tRNA synthetase, class II: lysS (RW095_25305).
- L-Methionine => L-Methionyl-tRNA. ATP + L-Methionine + tRNA(Met) <=> AMP + Diphosphate + L-Methionyl-tRNA (R03659, EC 6.1.1.10). Catalysed by methionyl-tRNA synthetase: metG (RW095_39525).
- L-Methionyl-tRNA + 10-Formyltetrahydrofolate <=> Tetrahydrofolate + N-Formylmethionyl-tRNA (R03940, EC 2.1.2.9). Catalysed by methionyl-tRNA formyltransferase: RW095_27195, fmt (RW095_35405).
- L-Phenylalanine => L-Phenylalanyl-tRNA(Phe). ATP + L-Phenylalanine + tRNA(Phe) <=> AMP + Diphosphate + L-Phenylalanyl-tRNA(Phe) (R03660, EC 6.1.1.20). Catalysed by phenylalanyl-tRNA synthetase alpha chain: pheS (RW095_24520); phenylalanyl-tRNA synthetase beta chain: pheT (RW095_24525).
- L-Proline => L-Prolyl-tRNA(Pro). ATP + L-Proline + tRNA(Pro) <=> AMP + Diphosphate + L-Prolyl-tRNA(Pro) (R03661, EC 6.1.1.15). Catalysed by prolyl-tRNA synthetase: RW095_32825.
- L-Serine => L-Seryl-tRNA(Ser). ATP + L-Serine + tRNA(Ser) <=> AMP + Diphosphate + L-Seryl-tRNA(Ser) (R03662, EC 6.1.1.11). Catalysed by seryl-tRNA synthetase: serS (RW095_39660).
- L-Threonine => L-Threonyl-tRNA(Thr). ATP + L-Threonine + tRNA(Thr) <=> AMP + Diphosphate + L-Threonyl-tRNA(Thr) (R03663, EC 6.1.1.3). Catalysed by threonyl-tRNA synthetase: thrS (RW095_24500).
- L-Tryptophan => L-Tryptophanyl-tRNA(Trp). ATP + L-Tryptophan + tRNA(Trp) <=> AMP + Diphosphate + L-Tryptophanyl-tRNA(Trp) (R03664, EC 6.1.1.2). Catalysed by tryptophanyl-tRNA synthetase: RW095_25410.
- L-Valine => L-Valyl-tRNA(Val). ATP + L-Valine + tRNA(Val) <=> AMP + Diphosphate + L-Valyl-tRNA(Val) (R03665, EC 6.1.1.9). Catalysed by valyl-tRNA synthetase: RW095_24330.
- L-Aspartate => L-Aspartyl-tRNA(Asp). tRNA(Asp) + L-Aspartate + ATP <=> L-Aspartyl-tRNA(Asp) + Diphosphate + AMP (R05577, EC 6.1.1.12). Catalysed by aspartyl-tRNA synthetase: aspS (RW095_37225).
- L-Glutamate => L-Glutamyl-tRNA(Glu). tRNA(Glu) + L-Glutamate + ATP <=> L-Glutamyl-tRNA(Glu) + Diphosphate + AMP (R05578, EC 6.1.1.17). Catalysed by glutamyl-tRNA synthetase: gltX (RW095_25715).
- L-Serine => L-Seryl-tRNA(Sec). ATP + L-Serine + tRNA(Sec) <=> AMP + Diphosphate + L-Seryl-tRNA(Sec) (R08218, EC 6.1.1.11). Catalysed by seryl-tRNA synthetase: serS.
- L-Seryl-tRNA(Sec) => L-Selenocysteinyl-tRNA(Sec). L-Seryl-tRNA(Sec) + Selenophosphoric acid <=> L-Selenocysteinyl-tRNA(Sec) + Orthophosphate (R08219, EC 2.9.1.1). Catalysed by L-seryl-tRNA(Ser) seleniumtransferase: selA (RW095_07440).

Other genes on the map
- RW095_35870: tRNA-Ala [K14218]
- RW095_25720: tRNA-Ala [K14218]
- RW095_22965: tRNA-Arg [K14219]
- RW095_40055: tRNA-Arg [K14219]
- RW095_25740: tRNA-Asp [K14221]
- RW095_25730: tRNA-Asp [K14221]
- RW095_27675: tRNA-Asp [K14221]
- RW095_23910: tRNA-Cys [K14222]
- RW095_25725: tRNA-Glu [K14224]
- RW095_31140: tRNA-Gly [K14225]
- RW095_23900: tRNA-Gly [K14225]
- RW095_23905: tRNA-Gly [K14225]
- RW095_08685: tRNA-Ile [K14227]
- RW095_24975: tRNA-Leu [K14228]
- RW095_26385: tRNA-Leu [K14228]
- RW095_26390: tRNA-Leu [K14228]
- RW095_31175: tRNA-Leu [K14228]
- RW095_40875: tRNA-Leu [K14228]
- RW095_27615: tRNA-Leu [K14228]
- RW095_26570: tRNA-Met [K14230]
- RW095_32155: tRNA-Met [K14230]
- RW095_35440: tRNA-Phe [K14231]
- RW095_24115: tRNA-Pro [K14232]
- RW095_25640: tRNA-Ser [K14233]
- RW095_30805: tRNA-Ser [K14233]
- RW095_22920: tRNA-Ser [K14233]
- RW095_23980: tRNA-Val [K14237]
- RW095_24495: tRNA-Val [K14237]
- RW095_07450: tRNA-Sec [K14238]

The pathway described above: Aminoacyl-tRNA biosynthesis - Paraburkholderia kirstenboschensis
KEGG pathway pkf00970
Class: Genetic Information Processing > Translation
